A KEGG organism pathway
Organism: Buteo buteo (common buzzard) (Eukaryotes > Animals > Birds > Accipitriformes)
Projected from a reference pathway through KEGG orthologs, so not all of it need apply to this organism.
Only part of this genome's gene assignments is listed here.

## Reaction sequence 1
1) (25S)-3alpha,7alpha,12alpha-Trihydroxy-5beta-cholestan-26-oyl-CoA => (24E)-3alpha,7alpha,12alpha-Trihydroxy-5beta-cholest-24-enoyl-CoA. (25S)-3alpha,7alpha,12alpha-Trihydroxy-5beta-cholestan-26-oyl-CoA + Acceptor <=> (24E)-3alpha,7alpha,12alpha-Trihydroxy-5beta-cholest-24-enoyl-CoA + Reduced acceptor (R08735, EC 1.17.99.3). Catalysed by 3alpha,7alpha,12alpha-trihydroxy-5beta-cholestanoyl-CoA 24-hydroxylase: ACOX2 (142042666).
2) (24E)-3alpha,7alpha,12alpha-Trihydroxy-5beta-cholest-24-enoyl-CoA => (24R,25R)-3alpha,7alpha,12alpha,24-Tetrahydroxy-5beta-cholestanoyl-CoA. (24R,25R)-3alpha,7alpha,12alpha,24-Tetrahydroxy-5beta-cholestanoyl-CoA <=> (24E)-3alpha,7alpha,12alpha-Trihydroxy-5beta-cholest-24-enoyl-CoA + H2O (R04813, EC 4.2.1.107). Catalysed by (3R)-3-hydroxyacyl-CoA dehydrogenase / 3a,7a,12a-trihydroxy-5b-cholest-24-enoyl-CoA hydratase / enoyl-CoA hydratase 2: HSD17B4 (142027247).
3) (24R,25R)-3alpha,7alpha,12alpha,24-Tetrahydroxy-5beta-cholestanoyl-CoA => 3alpha,7alpha,12alpha-Trihydroxy-5beta-24-oxocholestanoyl-CoA. (24R,25R)-3alpha,7alpha,12alpha,24-Tetrahydroxy-5beta-cholestanoyl-CoA + NAD+ <=> 3alpha,7alpha,12alpha-Trihydroxy-5beta-24-oxocholestanoyl-CoA + NADH + H+ (R04812, EC 1.1.1.-). Catalysed by (3R)-3-hydroxyacyl-CoA dehydrogenase / 3a,7a,12a-trihydroxy-5b-cholest-24-enoyl-CoA hydratase / enoyl-CoA hydratase 2: HSD17B4.
4) 3alpha,7alpha,12alpha-Trihydroxy-5beta-24-oxocholestanoyl-CoA => Choloyl-CoA. Propanoyl-CoA + Choloyl-CoA <=> CoA + 3alpha,7alpha,12alpha-Trihydroxy-5beta-24-oxocholestanoyl-CoA (R03719, EC 2.3.1.176). Catalysed by sterol carrier protein 2: SCP2 (142035236).
5) New starting compound: (25S)-3alpha,7alpha-Dihydroxy-5beta-cholestanoyl-CoA => (24E)-3alpha,7alpha-Dihydroxy-5beta-cholest-24-enoyl-CoA. (25S)-3alpha,7alpha-Dihydroxy-5beta-cholestanoyl-CoA + Acceptor <=> (24E)-3alpha,7alpha-Dihydroxy-5beta-cholest-24-enoyl-CoA + Reduced acceptor (R08740, EC 1.17.99.3). Catalysed by 3alpha,7alpha,12alpha-trihydroxy-5beta-cholestanoyl-CoA 24-hydroxylase: ACOX2.
6) (24E)-3alpha,7alpha-Dihydroxy-5beta-cholest-24-enoyl-CoA => (24R,25R)-3alpha,7alpha,24-Trihydroxy-5beta-cholestanoyl-CoA. (24E)-3alpha,7alpha-Dihydroxy-5beta-cholest-24-enoyl-CoA + H2O <=> (24R,25R)-3alpha,7alpha,24-Trihydroxy-5beta-cholestanoyl-CoA (R04809, EC 4.2.1.107). Catalysed by (3R)-3-hydroxyacyl-CoA dehydrogenase / 3a,7a,12a-trihydroxy-5b-cholest-24-enoyl-CoA hydratase / enoyl-CoA hydratase 2: HSD17B4.
7) (24R,25R)-3alpha,7alpha,24-Trihydroxy-5beta-cholestanoyl-CoA => 3alpha,7alpha-Dihydroxy-5beta-24-oxocholestanoyl-CoA. (24R,25R)-3alpha,7alpha,24-Trihydroxy-5beta-cholestanoyl-CoA + NAD+ <=> 3alpha,7alpha-Dihydroxy-5beta-24-oxocholestanoyl-CoA + NADH + H+ (R04810, EC 1.1.1.-). Catalysed by (3R)-3-hydroxyacyl-CoA dehydrogenase / 3a,7a,12a-trihydroxy-5b-cholest-24-enoyl-CoA hydratase / enoyl-CoA hydratase 2: HSD17B4.
8) 3alpha,7alpha-Dihydroxy-5beta-24-oxocholestanoyl-CoA => Chenodeoxycholoyl-CoA. Propanoyl-CoA + Chenodeoxycholoyl-CoA <=> CoA + 3alpha,7alpha-Dihydroxy-5beta-24-oxocholestanoyl-CoA (R04811, EC 2.3.1.176). Catalysed by sterol carrier protein 2: SCP2.

## Reaction sequence 2 (genes listed for only part of it)
1) Cholesterol => 7alpha-Hydroxycholesterol. Cholesterol + Oxygen + [Reduced NADPH---hemoprotein reductase] <=> 7alpha-Hydroxycholesterol + [Oxidized NADPH---hemoprotein reductase] + H2O (R01463, EC 1.14.14.23). Catalysed by cholesterol 7alpha-monooxygenase: CYP7A1 (142029478).
2) 7alpha-Hydroxycholesterol => 7alpha-Hydroxycholest-4-en-3-one. 7alpha-Hydroxycholesterol + NAD+ <=> 7alpha-Hydroxycholest-4-en-3-one + NADH + H+ (R04263, EC 1.1.1.181). Catalysed by cholest-5-ene-3beta,7alpha-diol 3beta-dehydrogenase: 142033261.
3) 7alpha-Hydroxycholest-4-en-3-one => 4-Cholesten-7alpha,12alpha-diol-3-one. 7alpha-Hydroxycholest-4-en-3-one + [Reduced NADPH---hemoprotein reductase] + Oxygen <=> 4-Cholesten-7alpha,12alpha-diol-3-one + [Oxidized NADPH---hemoprotein reductase] + H2O (R04826, EC 1.14.14.139). Catalysed by sterol 12-alpha-hydroxylase: CYP8B1 (142028585).
4) 4-Cholesten-7alpha,12alpha-diol-3-one => 7alpha,12alpha-Dihydroxy-5beta-cholestan-3-one. Reaction R04823.
5) 7alpha,12alpha-Dihydroxy-5beta-cholestan-3-one => 3alpha,7alpha,12alpha-Trihydroxy-5beta-cholestane. Reaction R04824 or R04825.
6) 3alpha,7alpha,12alpha-Trihydroxy-5beta-cholestane => 3alpha,7alpha,12alpha,26-Tetrahydroxy-5beta-cholestane. 3alpha,7alpha,12alpha-Trihydroxy-5beta-cholestane + Oxygen + 2 H+ + 2 Reduced adrenal ferredoxin <=> 3alpha,7alpha,12alpha,26-Tetrahydroxy-5beta-cholestane + H2O + 2 Oxidized adrenal ferredoxin (R04807, EC 1.14.15.15). Catalysed by cholestanetriol 26-monooxygenase: CYP27A1 (142031356).
7) 3alpha,7alpha,12alpha,26-Tetrahydroxy-5beta-cholestane <=> 3alpha,7alpha,12alpha-Trihydroxy-5beta-cholestan-26-al (R08759, EC 1.14.15.15). Catalysed by cholestanetriol 26-monooxygenase: CYP27A1.
8) 3alpha,7alpha,12alpha-Trihydroxy-5beta-cholestan-26-al => 3alpha,7alpha,12alpha-Trihydroxy-5beta-cholestanoate. 3alpha,7alpha,12alpha-Trihydroxy-5beta-cholestan-26-al + Oxygen + 2 H+ + 2 Reduced adrenal ferredoxin <=> 3alpha,7alpha,12alpha-Trihydroxy-5beta-cholestanoate + H2O + 2 Oxidized adrenal ferredoxin (R08761, EC 1.14.15.15). Catalysed by cholestanetriol 26-monooxygenase: CYP27A1.
9) 3alpha,7alpha,12alpha-Trihydroxy-5beta-cholestanoate => (25R)-3alpha,7alpha,12alpha-Trihydroxy-5beta-cholestan-26-oyl-CoA. Reaction R08733.
10) (25R)-3alpha,7alpha,12alpha-Trihydroxy-5beta-cholestan-26-oyl-CoA <=> (25S)-3alpha,7alpha,12alpha-Trihydroxy-5beta-cholestan-26-oyl-CoA (R08734, EC 5.1.99.4). Catalysed by alpha-methylacyl-CoA racemase: AMACR (142026916).
11) (25S)-3alpha,7alpha,12alpha-Trihydroxy-5beta-cholestan-26-oyl-CoA => (24E)-3alpha,7alpha,12alpha-Trihydroxy-5beta-cholest-24-enoyl-CoA. Reaction R08735 (ACOX2), as in step 1 of reaction sequence 1.
12) (24E)-3alpha,7alpha,12alpha-Trihydroxy-5beta-cholest-24-enoyl-CoA => (24R,25R)-3alpha,7alpha,12alpha,24-Tetrahydroxy-5beta-cholestanoyl-CoA. Reaction R04813 (HSD17B4), as in step 2 of reaction sequence 1.
13) (24R,25R)-3alpha,7alpha,12alpha,24-Tetrahydroxy-5beta-cholestanoyl-CoA => 3alpha,7alpha,12alpha-Trihydroxy-5beta-24-oxocholestanoyl-CoA. Reaction R04812 (HSD17B4), as in step 3 of reaction sequence 1.
14) 3alpha,7alpha,12alpha-Trihydroxy-5beta-24-oxocholestanoyl-CoA => Choloyl-CoA. Reaction R03719 (SCP2), as in step 4 of reaction sequence 1.
15) Choloyl-CoA => Cholic acid. Choloyl-CoA + H2O <=> Cholic acid + CoA (R07296, EC 3.1.2.27). Catalysed by bile acid-CoA:amino acid N-acyltransferase: 142040441; acyl-CoA thioesterase 8: ACOT8 (142028404).
16) From the product of step 2: 7alpha-Hydroxycholest-4-en-3-one => 7alpha-Hydroxy-5beta-cholestan-3-one. Reaction R04817.
17) 7alpha-Hydroxy-5beta-cholestan-3-one => 3alpha,7alpha-Dihydroxy-5beta-cholestane. Reaction R04818 or R04819.
18) 3alpha,7alpha-Dihydroxy-5beta-cholestane => 3alpha,7alpha,26-Trihydroxy-5beta-cholestane. 3alpha,7alpha-Dihydroxy-5beta-cholestane + Oxygen + 2 H+ + 2 Reduced adrenal ferredoxin <=> 3alpha,7alpha,26-Trihydroxy-5beta-cholestane + H2O + 2 Oxidized adrenal ferredoxin (R04806, EC 1.14.15.15). Catalysed by cholestanetriol 26-monooxygenase: CYP27A1.
19) 3alpha,7alpha,26-Trihydroxy-5beta-cholestane <=> 3alpha,7alpha-Dihydroxy-5beta-cholestan-26-al (R08758, EC 1.14.15.15). Catalysed by cholestanetriol 26-monooxygenase: CYP27A1.
20) 3alpha,7alpha-Dihydroxy-5beta-cholestan-26-al => 3alpha,7alpha-Dihydroxy-5beta-cholestanate. 3alpha,7alpha-Dihydroxy-5beta-cholestan-26-al + Oxygen + 2 H+ + 2 Reduced adrenal ferredoxin <=> 3alpha,7alpha-Dihydroxy-5beta-cholestanate + H2O + 2 Oxidized adrenal ferredoxin (R08760, EC 1.14.15.15). Catalysed by cholestanetriol 26-monooxygenase: CYP27A1.
21) 3alpha,7alpha-Dihydroxy-5beta-cholestanate => (25R)-3alpha,7alpha-Dihydroxy-5beta-cholestanoyl-CoA. Reaction R08738.
22) (25R)-3alpha,7alpha-Dihydroxy-5beta-cholestanoyl-CoA <=> (25S)-3alpha,7alpha-Dihydroxy-5beta-cholestanoyl-CoA (R08739, EC 5.1.99.4). Catalysed by alpha-methylacyl-CoA racemase: AMACR.
23) (25S)-3alpha,7alpha-Dihydroxy-5beta-cholestanoyl-CoA => (24E)-3alpha,7alpha-Dihydroxy-5beta-cholest-24-enoyl-CoA. Reaction R08740 (ACOX2), as in step 5 of reaction sequence 1.
24) (24E)-3alpha,7alpha-Dihydroxy-5beta-cholest-24-enoyl-CoA => (24R,25R)-3alpha,7alpha,24-Trihydroxy-5beta-cholestanoyl-CoA. Reaction R04809 (HSD17B4), as in step 6 of reaction sequence 1.
25) (24R,25R)-3alpha,7alpha,24-Trihydroxy-5beta-cholestanoyl-CoA => 3alpha,7alpha-Dihydroxy-5beta-24-oxocholestanoyl-CoA. Reaction R04810 (HSD17B4), as in step 7 of reaction sequence 1.
26) 3alpha,7alpha-Dihydroxy-5beta-24-oxocholestanoyl-CoA => Chenodeoxycholoyl-CoA. Reaction R04811 (SCP2), as in step 8 of reaction sequence 1.
27) Chenodeoxycholoyl-CoA => Chenodeoxycholate. Chenodeoxycholate + CoA <=> Chenodeoxycholoyl-CoA + H2O (R03974, EC 3.1.2.27). Catalysed by bile acid-CoA:amino acid N-acyltransferase: 142040441; acyl-CoA thioesterase 8: ACOT8.

## Reaction sequence 3 (genes listed for only part of it)
1) Cholic acid => Choloyl-CoA. Reaction R02794.
2) Choloyl-CoA => Taurocholate. Choloyl-CoA + Taurine <=> CoA + Taurocholate (R03720, EC 2.3.1.65). Catalysed by bile acid-CoA:amino acid N-acyltransferase: 142040441.
3) From the product of step 1: Choloyl-CoA => Glycocholate. Choloyl-CoA + Glycine <=> CoA + Glycocholate (R03718, EC 2.3.1.65). Catalysed by bile acid-CoA:amino acid N-acyltransferase: 142040441.

## Further reactions
* Cholesterol => Cerebrosterol. Cholesterol + [Reduced NADPH---hemoprotein reductase] + Oxygen <=> Cerebrosterol + [Oxidized NADPH---hemoprotein reductase] + H2O (R07207, EC 1.14.14.25). Catalysed by cholesterol 24-hydroxylase: CYP46A1 (142031947).
* Cerebrosterol => (24S)-Cholest-5-ene-3beta,7alpha,24-triol. Cerebrosterol + [Reduced NADPH---hemoprotein reductase] + Oxygen <=> (24S)-Cholest-5-ene-3beta,7alpha,24-triol + [Oxidized NADPH---hemoprotein reductase] + H2O (R07208, EC 1.14.14.26). Catalysed by 24-hydroxycholesterol 7alpha-hydroxylase: CYP39A1 (142040775).
* (24S)-Cholest-5-ene-3beta,7alpha,24-triol => 7alpha,24-Dihydroxy-4-cholesten-3-one. (24S)-Cholest-5-ene-3beta,7alpha,24-triol + NAD+ <=> 7alpha,24-Dihydroxy-4-cholesten-3-one + NADH + H+ (R08721, EC 1.1.1.181). Catalysed by cholest-5-ene-3beta,7alpha-diol 3beta-dehydrogenase: 142033261.
* Cholesterol => 25-Hydroxycholesterol. Cholesterol + Reduced acceptor + Oxygen <=> 25-Hydroxycholesterol + Acceptor + H2O (R07218, EC 1.14.99.38). Catalysed by cholesterol 25-hydroxylase: CH25H (142030222).
* 25-Hydroxycholesterol => Cholest-5-ene-3beta,7alpha,25-triol. 25-Hydroxycholesterol + [Reduced NADPH---hemoprotein reductase] + Oxygen <=> Cholest-5-ene-3beta,7alpha,25-triol + [Oxidized NADPH---hemoprotein reductase] + H2O (R07209, EC 1.14.14.29). Catalysed by 25/26-hydroxycholesterol 7alpha-hydroxylase: CYP7B1 (142029082).
* Cholest-5-ene-3beta,7alpha,25-triol => 7alpha,25-Dihydroxy-4-cholesten-3-one. Cholest-5-ene-3beta,7alpha,25-triol + NAD+ <=> 7alpha,25-Dihydroxy-4-cholesten-3-one + NADH + H+ (R08723, EC 1.1.1.181). Catalysed by cholest-5-ene-3beta,7alpha-diol 3beta-dehydrogenase: 142033261.
* Cholesterol => Cholest-5-ene-3beta,26-diol. Cholesterol + Oxygen + 2 H+ + 2 Reduced adrenal ferredoxin <=> Cholest-5-ene-3beta,26-diol + H2O + 2 Oxidized adrenal ferredoxin (R08505, EC 1.14.15.15). Catalysed by cholestanetriol 26-monooxygenase: CYP27A1.
* Cholest-5-ene-3beta,26-diol => 7alpha,27-Dihydroxycholesterol. Cholest-5-ene-3beta,26-diol + [Reduced NADPH---hemoprotein reductase] + Oxygen <=> 7alpha,27-Dihydroxycholesterol + [Oxidized NADPH---hemoprotein reductase] + H2O (R07372, EC 1.14.14.23, 1.14.14.29). Catalysed by cholesterol 7alpha-monooxygenase: CYP7A1; 25/26-hydroxycholesterol 7alpha-hydroxylase: CYP7B1.
* 7alpha,27-Dihydroxycholesterol => 7alpha,26-Dihydroxy-4-cholesten-3-one. 7alpha,27-Dihydroxycholesterol + NAD+ <=> 7alpha,26-Dihydroxy-4-cholesten-3-one + NADH + H+ (R08724, EC 1.1.1.181). Catalysed by cholest-5-ene-3beta,7alpha-diol 3beta-dehydrogenase: 142033261.
* 3beta-Hydroxy-5-cholestenoate => 3beta,7alpha-Dihydroxy-5-cholestenoate. 3beta-Hydroxy-5-cholestenoate + Oxygen + NADPH + H+ <=> 3beta,7alpha-Dihydroxy-5-cholestenoate + NADP+ + H2O (R08727, EC 1.14.14.29). Catalysed by 25/26-hydroxycholesterol 7alpha-hydroxylase: CYP7B1.
* 3beta,7alpha-Dihydroxy-5-cholestenoate => 7alpha-Hydroxy-3-oxo-4-cholestenoate. 3beta,7alpha-Dihydroxy-5-cholestenoate + NAD+ <=> 7alpha-Hydroxy-3-oxo-4-cholestenoate + NADH + H+ (R08728, EC 1.1.1.181). Catalysed by cholest-5-ene-3beta,7alpha-diol 3beta-dehydrogenase: 142033261.
* 3alpha,7alpha-Dihydroxy-5beta-cholestane => 3alpha,7alpha,12alpha-Trihydroxy-5beta-cholestane. 3alpha,7alpha-Dihydroxy-5beta-cholestane + [Reduced NADPH---hemoprotein reductase] + Oxygen <=> 3alpha,7alpha,12alpha-Trihydroxy-5beta-cholestane + [Oxidized NADPH---hemoprotein reductase] + H2O (R07204, EC 1.14.14.139). Catalysed by sterol 12-alpha-hydroxylase: CYP8B1.
* Glycine + Chenodeoxycholoyl-CoA => Glycochenodeoxycholate. Chenodeoxycholoyl-CoA + Glycine <=> Glycochenodeoxycholate + CoA (R08744, EC 2.3.1.65). Catalysed by bile acid-CoA:amino acid N-acyltransferase: 142040441.
* Taurine + Chenodeoxycholoyl-CoA => Taurochenodeoxycholate. Chenodeoxycholoyl-CoA + Taurine <=> Taurochenodeoxycholate + CoA (R08745, EC 2.3.1.65). Catalysed by bile acid-CoA:amino acid N-acyltransferase: 142040441.

The pathway described above: Primary bile acid biosynthesis - Buteo buteo (common buzzard)
KEGG pathway bbut00120
Class: Metabolism > Lipid metabolism

Bile acids are steroid carboxylic acids derived from cholesterol in vertebrates. The primary bile acids, cholic acid and chenodeoxycholic acid, are synthesized in the liver and conjugated with taurine or glycine before secretion via bile into the intestine. The conversion from cholesterol to cholic and chenodeoxycholic acids involves four steps: 1) the initiation of synthesis by 7alpha-hydroxylation of sterol precursors, 2) further modifications to the ring structures, 3) side-chain oxidation and shortening (cleavage) by three carbons, and 4) conjugation of the bile acid with taurine or glycine.

## Modules complete in this genome
* beta-Oxidation, peroxisome, tri/dihydroxycholestanoyl-CoA => choloyl/chenodeoxycholoyl-CoA (M00862)
